EMBL GEMs Desulfomicrobium baculatum DSM 4028: Sulfur metabolism
Organism: Desulfomicrobium baculatum DSM 4028
5 reactions and 5 genes.
The model file names no subsystems; reactions are grouped by the subsystem or pathway that their identifiers have in BiGG, VMH, KEGG or MetaCyc, so a group may be only a fragment of its pathway.

1. Adenosine 5'-phosphosulfate reductase;, EC 1.8.4.10
   Adenosine 5'-phosphosulfate + Reduced thioredoxin => AMP + 2 H+ + Sulfite + Oxidized thioredoxin  (cytosol)
   Genes: WP_015773146.1

2. Sulfite reductase (ferredoxin dependent)
   8 H+ + Sulfite + 3 Ferredoxin (reduced form 4:2) => 3 H2O + Hydrogen sulfide + 3 Ferredoxin (oxidized form 4:2)  (cytosol)
   Genes: WP_015773569.1 and WP_015773736.1

3. Sulfite reductase (NADPH2), EC 1.8.1.2
   5 H+ + 3 NADPH + Sulfite => 3 H2O + Hydrogen sulfide + 3 NADP+  (cytosol)
   Genes: WP_015773569.1 and WP_015773736.1

4. Sulfite reductase (menaquinol) periplasmic
   3 Menaquinol 8 [cytosol] + 2 H+ [periplasm] + Sulfite [periplasm] => 3 Menaquinone 8 [cytosol] + 3 H2O [periplasm] + Hydrogen sulfide [periplasm]
   Genes: WP_015774272.1 and WP_015774273.1

5. Sulfite reductase (cytochrome) periplasmic
   8 H+ + Sulfite + 6 Periplasmic cytochromes c type - reduced => 3 H2O + Hydrogen sulfide + 6 Periplasmic cytochromes c type oxidized  (periplasm)
   Genes: WP_015774273.1